Organism: Homo sapiens
Evidence: text mining, prediction, high-throughput screens or automatic expansion of pathway diagrams; not curated as such by hand

Text-mined or predicted regulation:
Transcription factors without a cited paper, each regulates transcription of [this gene product]: CEBPA, E2F1, E2F4, ESR1, ETS1, FOXA1, GATA2, HNF4A, TFAP2C [PAZAR, DoRothEA confidence D]; CTCF [JASPAR, PAZAR, DoRothEA confidence C]

Target: CCDC9B
Identifier: Q6ZUT6
Protein name: Coiled-coil domain-containing protein 9B